Organism: Acetomicrobium thermoterrenum DSM 13490. Proteins placed by automatic annotation (unreviewed entries).

Member: D-alanine--D-alanine ligase (EC 6.3.2.4). Genes: ddl (SAMN03080603_00516, A0A1H3E9Y4)
  2 D-alanine + ATP = D-alanyl-D-alanine + ADP + phosphate + H(+) [RHEA:11224]
Member: UDP-N-acetylmuramate dehydrogenase (EC 1.3.1.98). Genes: murB (SAMN03080603_01221, A0A1H3FRZ4)
  UDP-N-acetyl-alpha-D-muramate + NADP(+) = UDP-N-acetyl-3-O-(1-carboxyvinyl)-alpha-D-glucosamine + NADPH + H(+) [RHEA:12248]
Member: UDP-N-acetylmuramoyl-L-alanine--D-glutamate ligase (EC 6.3.2.9). Genes: murD (SAMN03080603_00721, A0A1H3EPP1)
  UDP-N-acetyl-alpha-D-muramoyl-L-alanine + D-glutamate + ATP = UDP-N-acetyl-alpha-D-muramoyl-L-alanyl-D-glutamate + ADP + phosphate + H(+) [RHEA:16429]
Member: UDP-N-acetylglucosamine 1-carboxyvinyltransferase (EC 2.5.1.7). Genes: murA (SAMN03080603_01584, A0A1H3GNS7)
  phosphoenolpyruvate + UDP-N-acetyl-alpha-D-glucosamine = UDP-N-acetyl-3-O-(1-carboxyvinyl)-alpha-D-glucosamine + phosphate [RHEA:18681]
Member: UDP-N-acetylmuramate--L-alanine ligase (EC 6.3.2.8). Genes: murC (SAMN03080603_00718, A0A1H3ERS0)
  UDP-N-acetyl-alpha-D-muramate + L-alanine + ATP = UDP-N-acetyl-alpha-D-muramoyl-L-alanine + ADP + phosphate + H(+) [RHEA:23372]
Member: UDP-N-acetylmuramoyl-L-alanyl-D-glutamate--2,6-diaminopimelate ligase (EC 6.3.2.13). Genes: murE (SAMN03080603_00724, A0A1H3EQ47)
  UDP-N-acetyl-alpha-D-muramoyl-L-alanyl-D-glutamate + meso-2,6-diaminopimelate + ATP = UDP-N-acetyl-alpha-D-muramoyl-L-alanyl-gamma-D-glutamyl-meso-2,6-diaminopimelate + ADP + phosphate + H(+) [RHEA:23676]
Member: peptidoglycan glycosyltransferase (EC 2.4.99.28). Genes: rodA (SAMN03080603_00070, A0A1H3DDF6)
  [GlcNAc-(1->4)-Mur2Ac(oyl-L-Ala-gamma-D-Glu-L-Lys-D-Ala-D-Ala)](n)-di-trans,octa-cis-undecaprenyl diphosphate + beta-D-GlcNAc-(1->4)-Mur2Ac(oyl-L-Ala-gamma-D-Glu-L-Lys-D-Ala-D-Ala)-di-trans,octa-cis-undecaprenyl diphosphate = [GlcNAc-(1->4)-Mur2Ac(oyl-L-Ala-gamma-D-Glu-L-Lys-D-Ala-D-Ala)](n+1)-di-trans,octa-cis-undecaprenyl diphosphate + di-trans,octa-cis-undecaprenyl diphosphate + H(+) [RHEA:23708]
Member: UDP-N-acetylmuramoyl-tripeptide--D-alanyl-D-alanine ligase (EC 6.3.2.10). Genes: murF (SAMN03080603_00723, A0A1H3EQB2)
  D-alanyl-D-alanine + UDP-N-acetyl-alpha-D-muramoyl-L-alanyl-gamma-D-glutamyl-meso-2,6-diaminopimelate + ATP = UDP-N-acetyl-alpha-D-muramoyl-L-alanyl-gamma-D-glutamyl-meso-2,6-diaminopimeloyl-D-alanyl-D-alanine + ADP + phosphate + H(+) [RHEA:28374]
Member: phospho-N-acetylmuramoyl-pentapeptide-transferase (EC 2.7.8.13). Genes: mraY (SAMN03080603_00722, A0A1H3EQ93)
  UDP-N-acetyl-alpha-D-muramoyl-L-alanyl-gamma-D-glutamyl-meso-2,6-diaminopimeloyl-D-alanyl-D-alanine + di-trans,octa-cis-undecaprenyl phosphate = di-trans,octa-cis-undecaprenyl diphospho-N-acetyl-alpha-D-muramoyl-L-alanyl-D-glutamyl-meso-2,6-diaminopimeloyl-D-alanyl-D-alanine + UMP [RHEA:28386]
Other members. Genes: murJ (SAMN03080603_00036, A0A1H3DDC6), SAMN03080603_00912 (A0A1H3F4Q7)

Pathway: peptidoglycan biosynthesis (cell wall biogenesis) in Acetomicrobium thermoterrenum DSM 13490.
